Receptor: Cd300lb
Organism: Rattus norvegicus

Ligands in cell-cell communication lists:
1. Havcr1 (Hepatitis A virus cellular receptor 1 homolog): listed by ConnectomeDB2025; inferred from the human pair; PMID 20566714